N-acetylmuramate degradation in Knoellia koreensis

Class: Amino-sugar metabolism. Proteins placed by automatic annotation (unreviewed entries).

Member: N-acetylmuramic acid 6-phosphate etherase (EC 4.2.1.126). Genes: murQ (HJG52_14475, A0A849HIW4)
  N-acetyl-D-muramate 6-phosphate + H2O = N-acetyl-D-glucosamine 6-phosphate + (R)-lactate [RHEA:26410]
